A KEGG organism pathway
Organism: Lachnoclostridium phytofermentans (Prokaryotes > Bacteria > Clostridia > Lachnoclostridium)
Projected from a reference pathway through KEGG orthologs, so not all of it need apply to this organism.

[Reaction sequence 1 (genes listed for only part of it)]
(1) CO2 + D-Ribulose 1,5-bisphosphate => 3-Phospho-D-glycerate. Reaction R00024. No gene is listed for this step.
(2) 3-Phospho-D-glycerate => 3-Phospho-D-glyceroyl phosphate. ATP + 3-Phospho-D-glycerate <=> ADP + 3-Phospho-D-glyceroyl phosphate (R01512, EC 2.7.2.3). Catalysed by phosphoglycerate kinase: Cphy_2875.
(3) 3-Phospho-D-glyceroyl phosphate => D-Glyceraldehyde 3-phosphate. D-Glyceraldehyde 3-phosphate + Orthophosphate + NAD+ <=> 3-Phospho-D-glyceroyl phosphate + NADH + H+ (R01061, EC 1.2.1.12). Catalysed by glyceraldehyde 3-phosphate dehydrogenase (phosphorylating): Cphy_2229, Cphy_2876.
(4) D-Glyceraldehyde 3-phosphate <=> Glycerone phosphate (R01015, EC 5.3.1.1). Catalysed by triosephosphate isomerase (TIM): Cphy_2874.
(5) D-Glyceraldehyde 3-phosphate + Glycerone phosphate => D-Fructose 1,6-bisphosphate. D-Fructose 1,6-bisphosphate <=> Glycerone phosphate + D-Glyceraldehyde 3-phosphate (R01068, EC 4.1.2.13). Catalysed by fructose-bisphosphate aldolase, class II: Cphy_3683.
(6) D-Fructose 1,6-bisphosphate => D-Fructose 6-phosphate. Reaction R00762. No gene is listed for this step.
(7) D-Fructose 6-phosphate + D-Glyceraldehyde 3-phosphate <=> D-Erythrose 4-phosphate + D-Xylulose 5-phosphate (R01067, EC 2.2.1.1). Catalysed by transketolase: Cphy_0014.
(8) D-Erythrose 4-phosphate + Glycerone phosphate => Sedoheptulose 1,7-bisphosphate. Sedoheptulose 1,7-bisphosphate <=> Glycerone phosphate + D-Erythrose 4-phosphate (R01829, EC 4.1.2.13). Catalysed by fructose-bisphosphate aldolase, class II: Cphy_3683.
(9) From the product of step 7: D-Erythrose 4-phosphate + D-Fructose 6-phosphate => Sedoheptulose 7-phosphate + D-Glyceraldehyde 3-phosphate. Sedoheptulose 7-phosphate + D-Glyceraldehyde 3-phosphate <=> D-Erythrose 4-phosphate + D-Fructose 6-phosphate (R08575, EC 2.2.1.2). Catalysed by transaldolase: Cphy_0013.
(10) From the product of step 8: Sedoheptulose 1,7-bisphosphate => Sedoheptulose 7-phosphate. Reaction R01845. No gene is listed for this step.
(11) Sedoheptulose 7-phosphate + D-Glyceraldehyde 3-phosphate <=> D-Ribose 5-phosphate + D-Xylulose 5-phosphate (R01641, EC 2.2.1.1). Catalysed by transketolase: Cphy_0014.
(12) D-Ribose 5-phosphate <=> D-Ribulose 5-phosphate (R01056, EC 5.3.1.6). Catalysed by ribose 5-phosphate isomerase B: Cphy_3745.
(13) From the product of step 11: D-Xylulose 5-phosphate => D-Ribulose 5-phosphate. D-Ribulose 5-phosphate <=> D-Xylulose 5-phosphate (R01529, EC 5.1.3.1). Catalysed by ribulose-phosphate 3-epimerase: Cphy_2484.
(14) D-Ribulose 5-phosphate => D-Ribulose 1,5-bisphosphate. Reaction R01523. No gene is listed for this step.

[Further reactions]
- Pyruvate => Phosphoenolpyruvate. ATP + Pyruvate + Orthophosphate <=> AMP + Phosphoenolpyruvate + Diphosphate (R00206, EC 2.7.9.1). Catalysed by pyruvate, orthophosphate dikinase: Cphy_0651.
- Oxaloacetate => Phosphoenolpyruvate. ATP + Oxaloacetate <=> ADP + Phosphoenolpyruvate + CO2 (R00341, EC 4.1.1.49). Catalysed by phosphoenolpyruvate carboxykinase (ATP): Cphy_3853.

Name of this pathway: Carbon fixation in photosynthetic organisms - Lachnoclostridium phytofermentans
KEGG pathway cpy00710
Class: Metabolism > Energy metabolism
